A KEGG organism pathway
Organism: Cronobacter condimenti (Prokaryotes > Bacteria > Enterobacteria > Cronobacter)
Derived from the reference map by orthology, which does not show that the pathway is active here.

## Reaction sequence 1
Step 1: beta-D-Glucose 6-phosphate => D-Glucono-1,5-lactone 6-phosphate. beta-D-Glucose 6-phosphate + NADP+ <=> D-Glucono-1,5-lactone 6-phosphate + NADPH + H+ (R02736, EC 1.1.1.363, 1.1.1.49). Catalysed by glucose-6-phosphate 1-dehydrogenase: AFK62_11550. Alternatively: beta-D-Glucose 6-phosphate + NAD+ <=> D-Glucono-1,5-lactone 6-phosphate + NADH + H+ (R10907, EC 1.1.1.363). Catalysed by glucose-6-phosphate 1-dehydrogenase: AFK62_11550.
Step 2: D-Glucono-1,5-lactone 6-phosphate => 6-Phospho-D-gluconate. D-Glucono-1,5-lactone 6-phosphate + H2O <=> 6-Phospho-D-gluconate (R02035, EC 3.1.1.31). Catalysed by 6-phosphogluconolactonase: AFK62_06315.
Step 3: 6-Phospho-D-gluconate => D-Ribulose 5-phosphate. 6-Phospho-D-gluconate + NADP+ <=> D-Ribulose 5-phosphate + CO2 + NADPH + H+ (R01528, EC 1.1.1.44). Catalysed by 6-phosphogluconate dehydrogenase: AFK62_12510. Alternatively: 6-Phospho-D-gluconate + NAD+ <=> D-Ribulose 5-phosphate + CO2 + NADH + H+ (R10221, EC 1.1.1.343). Catalysed by 6-phosphogluconate dehydrogenase: AFK62_12510.
Step 4: D-Ribulose 5-phosphate <=> D-Xylulose 5-phosphate (R01529, EC 5.1.3.1). Catalysed by ribulose-phosphate 3-epimerase: AFK62_18505.
Step 5: From the product of step 3: D-Ribulose 5-phosphate <=> D-Ribose 5-phosphate. D-Ribose 5-phosphate <=> D-Ribulose 5-phosphate (R01056, EC 5.3.1.6). Catalysed by ribose 5-phosphate isomerase A: AFK62_16225.
Step 6: D-Ribose 5-phosphate + D-Xylulose 5-phosphate <=> Sedoheptulose 7-phosphate + D-Glyceraldehyde 3-phosphate. Sedoheptulose 7-phosphate + D-Glyceraldehyde 3-phosphate <=> D-Ribose 5-phosphate + D-Xylulose 5-phosphate (R01641, EC 2.2.1.1). Catalysed by transketolase: AFK62_12015, AFK62_12020, AFK62_14520, AFK62_16270.
Step 7: Sedoheptulose 7-phosphate + D-Glyceraldehyde 3-phosphate <=> D-Erythrose 4-phosphate + D-Fructose 6-phosphate (R08575, EC 2.2.1.2). Catalysed by transaldolase: AFK62_03300, AFK62_14515.
Step 8: D-Erythrose 4-phosphate + D-Xylulose 5-phosphate <=> D-Fructose 6-phosphate + D-Glyceraldehyde 3-phosphate. D-Fructose 6-phosphate + D-Glyceraldehyde 3-phosphate <=> D-Erythrose 4-phosphate + D-Xylulose 5-phosphate (R01067, EC 2.2.1.1). Catalysed by transketolase: AFK62_12015, AFK62_12020, AFK62_14520, AFK62_16270.
Step 9: D-Fructose 6-phosphate <=> alpha-D-Glucose 6-phosphate. alpha-D-Glucose 6-phosphate <=> D-Fructose 6-phosphate (R13199, EC 5.3.1.9). Catalysed by glucose-6-phosphate isomerase: pgi (AFK62_17980).
Step 10: alpha-D-Glucose 6-phosphate <=> beta-D-Glucose 6-phosphate (R02739, EC 5.3.1.9). Catalysed by glucose-6-phosphate isomerase: pgi.

## Reaction sequence 2
Step 1: beta-D-Glucose 6-phosphate => D-Glucono-1,5-lactone 6-phosphate. Reaction R02736 (AFK62_11550), as in step 1 of reaction sequence 1.
Step 2: D-Glucono-1,5-lactone 6-phosphate => 6-Phospho-D-gluconate. Reaction R02035 (AFK62_06315), as in step 2 of reaction sequence 1.
Step 3: 6-Phospho-D-gluconate => 2-Dehydro-3-deoxy-6-phospho-D-gluconate. 6-Phospho-D-gluconate <=> 2-Dehydro-3-deoxy-6-phospho-D-gluconate + H2O (R02036, EC 4.2.1.12). Catalysed by phosphogluconate dehydratase: AFK62_11545.
Step 4: 2-Dehydro-3-deoxy-6-phospho-D-gluconate <=> D-Glyceraldehyde 3-phosphate + Pyruvate (R05605, EC 4.1.2.14). Catalysed by 2-dehydro-3-deoxyphosphogluconate aldolase / (4S)-4-hydroxy-2-oxoglutarate aldolase: AFK62_11540.

## Reaction sequence 3 (genes listed for only part of it)
Step 1: D-Ribulose 5-phosphate + Formaldehyde <=> D-arabino-Hex-3-ulose 6-phosphate. Reaction R05338. No gene is listed for this step.
Step 2: D-arabino-Hex-3-ulose 6-phosphate <=> D-Fructose 6-phosphate. Reaction R05339. No gene is listed for this step.
Step 3: D-Fructose 6-phosphate => D-Fructose 1,6-bisphosphate. ATP + D-Fructose 6-phosphate <=> ADP + D-Fructose 1,6-bisphosphate (R00756, EC 2.7.1.11). Catalysed by 6-phosphofructokinase 1: AFK62_19465; 6-phosphofructokinase 2: AFK62_08395.
Step 4: D-Fructose 1,6-bisphosphate <=> D-Glyceraldehyde 3-phosphate. D-Fructose 1,6-bisphosphate <=> Glycerone phosphate + D-Glyceraldehyde 3-phosphate (R01068, EC 4.1.2.13). Catalysed by fructose-bisphosphate aldolase, class II: AFK62_16250; fructose-bisphosphate aldolase, class I: AFK62_12745.

## Further reactions
D-Ribose 5-phosphate <=> 5-Phospho-alpha-D-ribose 1-diphosphate. ATP + D-Ribose 5-phosphate <=> AMP + 5-Phospho-alpha-D-ribose 1-diphosphate (R01049, EC 2.7.6.1). Catalysed by ribose-phosphate pyrophosphokinase: AFK62_10955, AFK62_18385.
2-Dehydro-3-deoxy-D-gluconate => 2-Dehydro-3-deoxy-6-phospho-D-gluconate. ATP + 2-Dehydro-3-deoxy-D-gluconate <=> ADP + 2-Dehydro-3-deoxy-6-phospho-D-gluconate (R01541, EC 2.7.1.45). Catalysed by 2-dehydro-3-deoxygluconokinase: AFK62_19080, AFK62_19240.
D-Fructose 1,6-bisphosphate => D-Fructose 6-phosphate. D-Fructose 1,6-bisphosphate + H2O <=> D-Fructose 6-phosphate + Orthophosphate (R00762, EC 3.1.3.11). Catalysed by fructose-1,6-bisphosphatase II: AFK62_00785; fructose-1,6-bisphosphatase I: AFK62_17200.
alpha-D-Glucose 6-phosphate <=> beta-D-Fructose 6-phosphate (R02740, EC 5.3.1.9). Catalysed by glucose-6-phosphate isomerase: pgi.
D-Gluconic acid => 6-Phospho-D-gluconate. ATP + D-Gluconic acid <=> ADP + 6-Phospho-D-gluconate (R01737, EC 2.7.1.12). Catalysed by gluconokinase: gntK (AFK62_18785).
D-Gluconic acid <=> 2-Keto-D-gluconic acid. D-Gluconic acid + NADP+ <=> 2-Keto-D-gluconic acid + NADPH + H+ (R01739, EC 1.1.1.215). Catalysed by glyoxylate/hydroxypyruvate/2-ketogluconate reductase: AFK62_19250.
D-Ribose <=> D-Ribose 5-phosphate. ATP + D-Ribose <=> ADP + D-Ribose 5-phosphate (R01051, EC 2.7.1.15). Catalysed by ribokinase: AFK62_19950.
alpha-D-Ribose 1-phosphate <=> D-Ribose 5-phosphate (R01057, EC 5.4.2.2, 5.4.2.7). Catalysed by phosphoglucomutase: AFK62_06015; phosphopentomutase: AFK62_03125.
2-Deoxy-D-ribose 1-phosphate <=> 2-Deoxy-D-ribose 5-phosphate (R02749, EC 5.4.2.7). Catalysed by phosphopentomutase: AFK62_03125.
2-Deoxy-D-ribose 5-phosphate <=> D-Glyceraldehyde 3-phosphate. 2-Deoxy-D-ribose 5-phosphate <=> D-Glyceraldehyde 3-phosphate + Acetaldehyde (R01066, EC 4.1.2.4). Catalysed by deoxyribose-phosphate aldolase: AFK62_03115.
Deoxyribose <=> 2-Deoxy-D-ribose 5-phosphate. 2-Deoxy-D-ribose 5-phosphate + ADP <=> Deoxyribose + ATP (R02750, EC 2.7.1.15). Catalysed by ribokinase: AFK62_19950.
D-Glucose => D-Glucono-1,5-lactone. D-Glucose + Ubiquinone <=> D-Glucono-1,5-lactone + Ubiquinol (R06620, EC 1.1.5.2). Catalysed by quinoprotein glucose dehydrogenase: AFK62_03835, AFK62_13115.

## Compounds on the reference map, across all species
Pyruvate; D-Glucose; D-Fructose 6-phosphate; D-Ribose 5-phosphate; D-Glyceraldehyde 3-phosphate; 5-Phospho-alpha-D-ribose 1-diphosphate; D-Ribose; 3-Phospho-D-glycerate; D-Glucono-1,5-lactone; D-Ribulose 5-phosphate; 2-Dehydro-3-deoxy-D-gluconate; beta-D-Glucose; D-Xylulose 5-phosphate; D-Gluconic acid; D-Glycerate; D-Erythrose 4-phosphate; 6-Phospho-D-gluconate; D-Fructose 1,6-bisphosphate; D-Glyceraldehyde; alpha-D-Ribose 1-phosphate; 2-Phospho-D-glycerate; alpha-D-Glucose 6-phosphate; 2-Deoxy-D-ribose 1-phosphate; 2-Deoxy-D-ribose 5-phosphate; D-Ribose 1,5-bisphosphate; beta-D-Glucose 6-phosphate; D-Ribulose 1,5-bisphosphate; 6-Phospho-2-dehydro-D-gluconate; D-Glucono-1,5-lactone 6-phosphate; Deoxyribose; Sedoheptulose; 2-Amino-2-deoxy-D-gluconate; 2-Dehydro-3-deoxy-6-phospho-D-gluconate; Sedoheptulose 7-phosphate; D-arabino-Hex-3-ulose 6-phosphate; 2-Keto-D-gluconic acid; D-Glucosaminate-6-phosphate

Name of this pathway: Pentose phosphate pathway - Cronobacter condimenti
KEGG pathway ccon00030
Class: Metabolism > Carbohydrate metabolism

The pentose phosphate pathway is a process of glucose turnover that produces NADPH as reducing equivalents and pentoses as essential parts of nucleotides. There are two different phases in the pathway. One is irreversible oxidative phase in which glucose-6P is converted to ribulose-5P by oxidative decarboxylation, and NADPH is generated. The other is reversible non-oxidative phase in which phosphorylated sugars are interconverted to generate xylulose-5P, ribulose-5P, and ribose-5P. Phosphoribosyl pyrophosphate (PRPP) formed from ribose-5P is an activated compound used in the biosynthesis of histidine and purine/pyrimidine nucleotides. This pathway map also shows the Entner-Doudoroff pathway where 6-P-gluconate is dehydrated and then cleaved into pyruvate and glyceraldehyde-3P.

## Modules complete in this genome
Glucuronate degradation, glucuronate => pyruvate + glyceraldehyde-3P (M00061)
Pentose phosphate pathway (Pentose phosphate cycle) (M00004)
PRPP biosynthesis, ribose-5P => PRPP (M00005)
Pentose phosphate pathway, oxidative phase, glucose-6P => ribulose-5P (M00006)
Pentose phosphate pathway, non-oxidative phase, fructose-6P => ribose-5P (M00007)
Entner-Doudoroff pathway, glucose-6P => glyceraldehyde-3P + pyruvate (M00008)
Galacturonate degradation, bacteria, galacturonate => pyruvate + glyceraldehyde-3P (M00631)

## Related pathways
Glycolysis / Gluconeogenesis; Pentose and glucuronate interconversions; Galactose metabolism; Purine metabolism; Pyrimidine metabolism; Histidine metabolism; Glyoxylate and dicarboxylate metabolism; Vitamin B6 metabolism
